MapMan bin: Protein homeostasis > protein quality control > ER Quality Control (ERQC) machinery > calnexin/calreticulin chaperone system
Species: Malus domestica
Database: MapMan bin assignment (PLAZA 5.0)
Identifier: 19.1.1.1
Parent bin: Protein homeostasis > protein quality control > ER Quality Control (ERQC) machinery
Child terms with annotated genes: Protein homeostasis > protein quality control > ER Quality Control (ERQC) machinery > calnexin/calreticulin chaperone system > CNX-CRT cycle (10); Protein homeostasis > protein quality control > ER Quality Control (ERQC) machinery > calnexin/calreticulin chaperone system > UDP-glucose glycoprotein glucosyltransferase (UGGT) (2); Protein homeostasis > protein quality control > ER Quality Control (ERQC) machinery > calnexin/calreticulin chaperone system > alpha-1,2 mannosidase (MNS) (2); Protein homeostasis > protein quality control > ER Quality Control (ERQC) machinery > calnexin/calreticulin chaperone system > alpha-1,2 exomannosidase (MNL) (2)

Protein homeostasis > protein quality control > ER Quality Control (ERQC) machinery > calnexin/calreticulin chaperone system > CNX-CRT cycle (10):
- MD00G1076300
- MD04G1045300
- MD04G1194200
- MD04G1247000
- MD08G1097600
- MD12G1206700
- MD12G1263200
- MD13G1134200
- MD14G1144700
- MD16G1144800

Protein homeostasis > protein quality control > ER Quality Control (ERQC) machinery > calnexin/calreticulin chaperone system > UDP-glucose glycoprotein glucosyltransferase (UGGT) (2):
MD15G1427500 MD08G1235900

Protein homeostasis > protein quality control > ER Quality Control (ERQC) machinery > calnexin/calreticulin chaperone system > alpha-1,2 mannosidase (MNS) (2):
MD05G1284300 MD10G1262700

Protein homeostasis > protein quality control > ER Quality Control (ERQC) machinery > calnexin/calreticulin chaperone system > alpha-1,2 exomannosidase (MNL) (2):
- MD14G1185600
- MD16G1206300
